Organism: Brassica oleracea
Source: MapMan bin assignment (PLAZA 5.0)

Transferase transferring one-carbon group (77):
BolC1t00247H BolC1t00714H BolC1t02355H BolC1t02673H BolC1t02674H BolC2t06580H BolC2t07889H BolC2t08083H BolC2t08084H BolC2t08336H BolC2t08337H BolC2t08339H BolC2t08341H BolC2t08512H BolC2t09358H BolC2t09489H BolC2t09499H BolC3t12754H BolC3t13215H BolC3t13231H BolC3t18247H BolC3t20272H BolC3t20802H BolC3t20804H BolC3t21085H
BolC4t22956H BolC4t23507H BolC4t23508H BolC4t24467H BolC4t26778H BolC5t30062H BolC5t30315H BolC5t30682H BolC5t30685H BolC5t34317H BolC5t34326H BolC5t34329H BolC5t34330H BolC6t36996H BolC6t38261H BolC6t38262H BolC6t38308H BolC6t39078H BolC6t39087H BolC6t39205H BolC6t39230H BolC6t39253H BolC6t40123H BolC6t40180H BolC7t41120H
BolC7t42749H BolC7t42750H BolC7t42909H BolC7t43069H BolC7t43221H BolC7t43228H BolC7t46524H BolC7t46525H BolC7t46597H BolC8t47916H BolC8t47922H BolC8t48304H BolC8t48306H BolC8t49604H BolC8t49693H BolC8t49694H BolC8t50786H BolC8t51407H BolC9t53536H BolC9t54789H BolC9t56261H BolC9t57310H BolC9t59980H BolC9t59981H BolC9t59982H
BolC9t59984H BolC9t59985H

Transferase transferring aldehyde or ketonic group (1):
BolC5t29844H

Acyltransferase (64):
BolC1t00642H, BolC1t02711H, BolC1t02713H, BolC1t02715H, BolC1t03090H, BolC1t03369H, BolC1t05582H, BolC2t06069H, BolC2t06294H, BolC2t06752H, BolC2t08821H, BolC2t08822H, BolC2t09830H, BolC2t09982H, BolC2t10359H, BolC2t11530H, BolC2t11543H, BolC2t11626H, BolC2t11651H, BolC2t11737H, BolC2t11847H, BolC2t12120H, BolC3t12683H, BolC3t12929H, BolC3t13468H,
BolC3t13915H, BolC3t15041H, BolC3t17090H, BolC3t19692H, BolC3t20014H, BolC4t22369H, BolC4t23996H, BolC4t24587H, BolC4t26137H, BolC4t26149H, BolC4t26564H, BolC4t26566H, BolC4t26577H, BolC4t26805H, BolC4t27120H, BolC4t28274H, BolC4t28735H, BolC5t28969H, BolC5t31305H, BolC5t31341H, BolC5t31806H, BolC5t34998H, BolC5t35001H, BolC6t37060H, BolC6t37402H,
BolC6t38192H, BolC6t38729H, BolC6t39507H, BolC6t39509H, BolC6t40304H, BolC7t42979H, BolC7t44355H, BolC8t50153H, BolC8t51603H, BolC9t53362H, BolC9t53363H, BolC9t53660H, BolC9t56066H, BolC9t60112H

Glycosyltransferase (177):
BolC3t18191H, BolC9t57796H, BolC3t12836H, BolC5t29304H, BolC4t25547H, BolC5t29183H, BolC1t03257H, BolC8t49860H, BolC8t52673H, BolC2t07340H, BolC3t16538H, BolC7t46238H, BolC1t02688H, BolC2t07540H, BolC3t17838H, BolC3t14359H, BolC3t19361H, BolC5t30828H, BolC6t38895H, BolC5t32924H, BolC9t59857H, BolC9t59856H, BolC4t27014H, BolC9t53958H, BolC8t47005H,
BolC9t59265H, BolC4t28037H, BolC3t21251H, BolC3t14767H, BolC3t15467H, BolC4t24143H, BolC8t50448H, BolC1t00868H, BolC4t22559H, BolC3t18258H, BolC7t46681H, BolC3t18034H, BolC3t13282H, BolC3t16005H, BolC3t14769H, BolC1t02687H, BolC8t52602H, BolC4t27616H, BolC3t16810H, BolC9t59853H, BolC7t41744H, BolC2t09565H, BolC2t11078H, BolC3t16809H, BolC8t51570H,
BolC2t07541H, BolC5t32545H, BolC7t45244H, BolC7t46234H, BolC3t21186H, BolC7t43786H, BolC9t59859H, BolC3t13935H, BolC9t57287H, BolC5t30840H, BolC2t07903H, BolC9t59855H, BolC3t12707H, BolC4t22727H, BolC3t14475H, BolC9t59860H, BolC2t08808H, BolC1t04217H, BolC9t57791H, BolC7t46239H, BolC5t32854H, BolC4t28038H, BolC8t49014H, BolC5t30843H, BolC7t45241H,
BolC8t48098H, BolC9t59858H, BolC1t03258H, BolC8t49718H, BolC7t42667H, BolC8t47972H, BolC9t57797H, BolC8t51451H, BolC7t41578H, BolC5t32894H, BolC3t13224H, BolC5t29169H, BolC2t09848H, BolC1t04118H, BolC8t50446H, BolC5t30790H, BolC5t29239H, BolC4t23634H, BolC7t45940H, BolC1t05479H, BolC7t40787H, BolC9t59072H, BolC5t29303H, BolC5t34342H, BolC2t07902H,
BolC3t21188H, BolC3t16159H, BolC7t41325H, BolC4t27612H, BolC9t59159H, BolC4t27248H, BolC4t22743H, BolC2t07058H, BolC2t07542H, BolC7t41844H, BolC4t23572H, BolC8t48102H, BolC9t59852H, BolC1t00863H, BolC1t00866H, BolC5t32662H, BolC5t29713H, BolC9t54317H, BolC4t22747H, BolC1t03701H, BolC1t01023H, BolC4t26824H, BolC9t53018H, BolC8t50725H, BolC3t20538H,
BolC3t14149H, BolC1t01278H, BolC5t28847H, BolC3t14768H, BolC4t22779H, BolC4t23632H, BolC7t45421H, BolC1t00222H, BolC3t18049H, BolC8t52101H, BolC5t33729H, BolC6t37485H, BolC8t49005H, BolC5t34540H, BolC7t42666H, BolC1t02060H, BolC1t03642H, BolC5t30844H, BolC7t45521H, BolC9t60193H, BolC5t35109H, BolC9t54389H, BolC3t21187H, BolC4t22558H, BolC7t46236H,
BolC9t59275H, BolC8t49789H, BolC8t51803H, BolC9t53226H, BolC8t51569H, BolC1t05153H, BolC3t15573H, BolC1t02061H, BolC2t09846H, BolC4t23635H, BolC9t56424H, BolC3t19355H, BolC3t14159H, BolC1t02690H, BolC2t07543H, BolC4t27611H, BolC3t12835H, BolC8t47051H, BolC9t54994H, BolC1t02689H, BolC7t40816H, BolC1t04156H, BolC3t14148H, BolC8t48000H, BolC7t41742H,
BolC3t14151H, BolC1t03168H

Transferase transferring alkyl or aryl group, other than methyl group (17):
BolC4t27227H, BolC9t53481H, BolC2t11851H, BolC4t24678H, BolC3t13609H, BolC9t59015H, BolC4t24863H, BolC8t51214H, BolC2t07004H, BolC3t16411H, BolC7t42545H, BolC4t24566H, BolC4t24682H, BolC7t42546H, BolC7t44578H, BolC1t05821H, BolC4t28576H

Transferase transferring nitrogenous group (3):
BolC3t20069H, BolC3t20070H, BolC7t46246H

Transferase transferring phosphorus-containing group (421):
BolC1t00605H, BolC1t00660H, BolC1t00821H, BolC1t00901H, BolC1t00962H, BolC1t01245H, BolC1t01467H, BolC1t01687H, BolC1t01708H, BolC1t01724H, BolC1t01727H, BolC1t01798H, BolC1t01819H, BolC1t02579H, BolC1t02969H, BolC1t03081H, BolC1t03282H, BolC1t03296H, BolC1t03554H, BolC1t03796H, BolC1t04007H, BolC1t04542H, BolC1t04649H, BolC1t04792H, BolC1t04917H,
BolC1t04918H, BolC1t05099H, BolC1t05480H, BolC1t05596H, BolC2t06457H, BolC2t06546H, BolC2t06812H, BolC2t07010H, BolC2t07287H, BolC2t07329H, BolC2t07330H, BolC2t07331H, BolC2t07332H, BolC2t07334H, BolC2t07429H, BolC2t07450H, BolC2t07810H, BolC2t07864H, BolC2t07898H, BolC2t08102H, BolC2t08109H, BolC2t08111H, BolC2t08346H, BolC2t08361H, BolC2t08364H,
BolC2t08373H, BolC2t08377H, BolC2t08379H, BolC2t08380H, BolC2t08384H, BolC2t08470H, BolC2t08790H, BolC2t08854H, BolC2t09604H, BolC2t09963H, BolC2t10023H, BolC2t10077H, BolC2t10188H, BolC2t10637H, BolC2t11325H, BolC2t11426H, BolC2t11644H, BolC2t11648H, BolC2t11918H, BolC2t12168H, BolC2t12206H, BolC2t12445H, BolC2t12480H, BolC2t12534H, BolC3t12877H,
BolC3t13086H, BolC3t13187H, BolC3t13194H, BolC3t13275H, BolC3t13278H, BolC3t13279H, BolC3t13317H, BolC3t13688H, BolC3t13799H, BolC3t13873H, BolC3t14128H, BolC3t14361H, BolC3t14387H, BolC3t14494H, BolC3t14524H, BolC3t14648H, BolC3t14705H, BolC3t14713H, BolC3t14778H, BolC3t14886H, BolC3t15115H, BolC3t15125H, BolC3t15428H, BolC3t15752H, BolC3t15876H,
BolC3t16074H, BolC3t16336H, BolC3t16337H, BolC3t16503H, BolC3t16533H, BolC3t16656H, BolC3t17051H, BolC3t17493H, BolC3t17565H, BolC3t17635H, BolC3t17699H, BolC3t17871H, BolC3t18104H, BolC3t18373H, BolC3t18506H, BolC3t18689H, BolC3t18836H, BolC3t18980H, BolC3t19051H, BolC3t19096H, BolC3t19159H, BolC3t19306H, BolC3t19308H, BolC3t19314H, BolC3t19340H,
BolC3t19360H, BolC3t19420H, BolC3t19466H, BolC3t19766H, BolC3t19866H, BolC3t19951H, BolC3t20366H, BolC3t20579H, BolC3t20615H, BolC3t20736H, BolC3t20737H, BolC3t20750H, BolC3t20912H, BolC3t21095H, BolC3t21455H, BolC3t21493H, BolC4t21883H, BolC4t21948H, BolC4t21953H, BolC4t21954H, BolC4t21981H, BolC4t21982H, BolC4t22006H, BolC4t22244H, BolC4t22246H,
BolC4t22696H, BolC4t22923H, BolC4t23179H, BolC4t23370H, BolC4t23380H, BolC4t23383H, BolC4t23390H, BolC4t23417H, BolC4t23419H, BolC4t23438H, BolC4t23439H, BolC4t23441H, BolC4t23455H, BolC4t23466H, BolC4t23715H, BolC4t23716H, BolC4t23939H, BolC4t23997H, BolC4t24261H, BolC4t24274H, BolC4t24357H, BolC4t24598H, BolC4t24655H, BolC4t24698H, BolC4t24751H,
BolC4t24860H, BolC4t24879H, BolC4t24934H, BolC4t25020H, BolC4t25022H, BolC4t25023H, BolC4t25025H, BolC4t25026H, BolC4t25027H, BolC4t25156H, BolC4t25164H, BolC4t25176H, BolC4t25178H, BolC4t25182H, BolC4t25185H, BolC4t25568H, BolC4t25576H, BolC4t25577H, BolC4t25677H, BolC4t26075H, BolC4t26076H, BolC4t26164H, BolC4t26265H, BolC4t26365H, BolC4t26453H,
BolC4t26546H, BolC4t26837H, BolC4t26938H, BolC4t27195H, BolC4t27341H, BolC4t27342H, BolC4t28065H, BolC4t28198H, BolC4t28199H, BolC4t28214H, BolC4t28221H, BolC4t28341H, BolC4t28384H, BolC4t28441H, BolC4t28463H, BolC4t28611H, BolC4t28617H, BolC5t29021H, BolC5t29327H, BolC5t29683H, BolC5t29970H, BolC5t30161H, BolC5t30272H, BolC5t30659H, BolC5t30697H,
BolC5t30710H, BolC5t30873H, BolC5t31243H, BolC5t31349H, BolC5t31352H, BolC5t31391H, BolC5t31672H, BolC5t31900H, BolC5t31912H, BolC5t31990H, BolC5t32615H, BolC5t33113H, BolC5t33122H, BolC5t33190H, BolC5t33210H, BolC5t33236H, BolC5t33339H, BolC5t33593H, BolC5t33790H, BolC5t33924H, BolC5t34106H, BolC5t34423H, BolC5t34695H, BolC5t34877H, BolC6t35277H,
BolC6t35345H, BolC6t35376H, BolC6t35568H, BolC6t35783H, BolC6t35792H, BolC6t35801H, BolC6t35804H, BolC6t36182H, BolC6t36493H, BolC6t36497H, BolC6t36498H, BolC6t36500H, BolC6t36503H, BolC6t36505H, BolC6t36509H, BolC6t37013H, BolC6t37014H, BolC6t37192H, BolC6t37196H, BolC6t37279H, BolC6t37323H, BolC6t37631H, BolC6t37634H, BolC6t37696H, BolC6t37804H,
BolC6t38155H, BolC6t38193H, BolC6t38257H, BolC6t38717H, BolC6t38762H, BolC6t39013H, BolC6t39115H, BolC6t39116H, BolC6t39367H, BolC6t39540H, BolC6t39602H, BolC6t39787H, BolC6t39832H, BolC6t39898H, BolC6t39973H, BolC7t40666H, BolC7t40868H, BolC7t41384H, BolC7t42076H, BolC7t42629H, BolC7t42689H, BolC7t42692H, BolC7t42830H, BolC7t42931H, BolC7t42932H,
BolC7t42934H, BolC7t43028H, BolC7t43226H, BolC7t43290H, BolC7t43295H, BolC7t43296H, BolC7t43297H, BolC7t43298H, BolC7t43299H, BolC7t43450H, BolC7t43502H, BolC7t44189H, BolC7t44263H, BolC7t44473H, BolC7t44565H, BolC7t44895H, BolC7t44958H, BolC7t44989H, BolC7t44990H, BolC7t45588H, BolC7t45645H, BolC7t45703H, BolC7t45752H, BolC7t45753H, BolC7t46010H,
BolC7t46153H, BolC7t46267H, BolC7t46445H, BolC7t46730H, BolC8t46962H, BolC8t47011H, BolC8t47026H, BolC8t47071H, BolC8t47115H, BolC8t47180H, BolC8t47313H, BolC8t47378H, BolC8t47496H, BolC8t47541H, BolC8t47543H, BolC8t47544H, BolC8t47892H, BolC8t48556H, BolC8t48792H, BolC8t49037H, BolC8t49041H, BolC8t49086H, BolC8t49186H, BolC8t49424H, BolC8t49474H,
BolC8t49625H, BolC8t49695H, BolC8t49736H, BolC8t49786H, BolC8t49995H, BolC8t50028H, BolC8t50177H, BolC8t50345H, BolC8t50378H, BolC8t50427H, BolC8t50439H, BolC8t50838H, BolC8t50934H, BolC8t50935H, BolC8t50936H, BolC8t50937H, BolC8t51273H, BolC8t51396H, BolC8t51639H, BolC8t52372H, BolC8t52575H, BolC8t52768H, BolC9t53078H, BolC9t53304H, BolC9t53320H,
BolC9t53627H, BolC9t53638H, BolC9t53712H, BolC9t53843H, BolC9t54208H, BolC9t54608H, BolC9t54779H, BolC9t54815H, BolC9t54943H, BolC9t54954H, BolC9t54960H, BolC9t54962H, BolC9t55168H, BolC9t55588H, BolC9t55598H, BolC9t55682H, BolC9t56152H, BolC9t56168H, BolC9t56170H, BolC9t56296H, BolC9t56409H, BolC9t56470H, BolC9t57187H, BolC9t57267H, BolC9t57333H,
BolC9t57692H, BolC9t57801H, BolC9t58066H, BolC9t58067H, BolC9t58078H, BolC9t58144H, BolC9t58236H, BolC9t58354H, BolC9t58591H, BolC9t58663H, BolC9t58720H, BolC9t59044H, BolC9t59218H, BolC9t59314H, BolC9t59370H, BolC9t59371H, BolC9t59372H, BolC9t59373H, BolC9t59486H, BolC9t59735H, BolSC102t60214H

Transferase transferring sulfur-containing group (51):
BolC1t02141H, BolC1t02750H, BolC1t03715H, BolC1t05456H, BolC1t05457H, BolC1t05459H, BolC1t05460H, BolC2t06257H, BolC2t06318H, BolC2t11255H, BolC3t12843H, BolC3t12845H, BolC3t12846H, BolC3t12887H, BolC3t12966H, BolC3t19728H, BolC4t24422H, BolC4t24423H, BolC4t24426H, BolC4t24427H, BolC4t24432H, BolC4t24437H, BolC4t24439H, BolC4t28325H, BolC6t37370H,
BolC6t38471H, BolC6t38477H, BolC6t38478H, BolC6t38480H, BolC6t38888H, BolC6t39098H, BolC6t39343H, BolC7t43929H, BolC7t43930H, BolC7t43941H, BolC7t43942H, BolC7t45967H, BolC8t49251H, BolC8t49255H, BolC8t49256H, BolC9t54466H, BolC9t55222H, BolC9t55361H, BolC9t55363H, BolC9t55365H, BolC9t56008H, BolC9t56011H, BolC9t56015H, BolC9t56019H, BolC9t59658H,
BolC9t59827H

MapMan bin: Enzyme classification > EC_2 transferases
Identifier: 50.2
Parent bin: Enzyme classification
Child terms with annotated genes: Enzyme classification > EC_2 transferases > EC_2.1 transferase transferring one-carbon group (77); Enzyme classification > EC_2 transferases > EC_2.2 transferase transferring aldehyde or ketonic group (1); Enzyme classification > EC_2 transferases > EC_2.3 acyltransferase (64); Enzyme classification > EC_2 transferases > EC_2.4 glycosyltransferase (177); Enzyme classification > EC_2 transferases > EC_2.5 transferase transferring alkyl or aryl group, other than methyl group (17); Enzyme classification > EC_2 transferases > EC_2.6 transferase transferring nitrogenous group (3); Enzyme classification > EC_2 transferases > EC_2.7 transferase transferring phosphorus-containing group (421); Enzyme classification > EC_2 transferases > EC_2.8 transferase transferring sulfur-containing group (51)
